Organism: Frondihabitans PAMC 28766 SR6, genome GCF_001577365.1 (Actinomycetota); 31 of 33 orthologous groups of one pathway present.

- RplA, Ribosomal protein L1 (COG0081): AX769_RS18780 (WP_066282236.1, 229 aa)
- RplB, Ribosomal protein L2 (COG0090): AX769_RS06035 (WP_066277085.1, 279 aa)
- RplD, Ribosomal protein L4 (COG0088): AX769_RS06025 (WP_066277075.1, 220 aa)
- RplE, Ribosomal protein L5 (COG0094): AX769_RS06080 (WP_066277109.1, 197 aa)
- RplF, Ribosomal protein L6P/L9E (COG0097): AX769_RS06090 (WP_066277111.1, 178 aa)
- RplI, Ribosomal protein L9 (COG0359): AX769_RS04095 (WP_066276267.1, 150 aa)
- RplJ, Ribosomal protein L10 (COG0244): AX769_RS18700 (WP_066282221.1, 171 aa)
- RplK, Ribosomal protein L11 (COG0080): AX769_RS18785 (WP_066282237.1, 143 aa)
- RplM, Ribosomal protein L13 (COG0102): AX769_RS06170 (WP_066277139.1, 148 aa)
- RplN, Ribosomal protein L14 (COG0093): AX769_RS06070 (WP_066277105.1, 122 aa)
- RplO, Ribosomal protein L15 (COG0200): AX769_RS06110 (WP_066277115.1, 209 aa)
- RplP, Ribosomal protein L16/L10AE (COG0197): AX769_RS06055 (WP_066277099.1, 139 aa)
- RplQ, Ribosomal protein L17 (COG0203): AX769_RS06160 (WP_066277134.1, 206 aa)
- RplR, Ribosomal protein L18 (COG0256): AX769_RS06095 (WP_066283237.1, 123 aa)
- RplS, Ribosomal protein L19 (COG0335): AX769_RS15380 (WP_055958791.1, 116 aa)
- RplT, Ribosomal protein L20 (COG0292): AX769_RS10960 (WP_066279156.1, 129 aa)
- RplU, Ribosomal protein L21 (COG0261): AX769_RS10205 (WP_066278842.1, 103 aa)
- RplV, Ribosomal protein L22 (COG0091): AX769_RS06045 (WP_066277094.1, 130 aa)
- RplW, Ribosomal protein L23 (COG0089): AX769_RS06030 (WP_066277077.1, 99 aa)
- RplX, Ribosomal protein L24 (COG0198): AX769_RS06075 (WP_066277106.1, 119 aa)
- RplY, Ribosomal protein L25 (general stress protein Ctc) (COG1825): AX769_RS08640 (WP_066278235.1, 206 aa)
- RpmA, Ribosomal protein L27 (COG0211): AX769_RS10210 (WP_066278845.1, 88 aa)
- RpmB, Ribosomal protein L28 (COG0227): AX769_RS02845 (WP_066275737.1, 78 aa)
- RpmC, Ribosomal protein L29 (COG0255): AX769_RS25830 (WP_066277101.1, 119 aa)
- RpmD, Ribosomal protein L30/L7E (COG1841): AX769_RS06105 (WP_173795167.1, 60 aa)
- RpmE, Ribosomal protein L31 (COG0254): AX769_RS12625 (WP_066279850.1, 85 aa)
- RpmF, Ribosomal protein L32 (COG0333): AX769_RS15500 (WP_066281115.1, 67 aa)
- RpmG, Ribosomal protein L33 (COG0267): AX769_RS02840 (WP_043595944.1, 55 aa)
- RpmH, Ribosomal protein L34 (COG0230): AX769_RS04195 (WP_066276312.1, 45 aa)
- RpmI, Ribosomal protein L35 (COG0291): AX769_RS10955 (WP_066279155.1, 64 aa)
- RpmJ, Ribosomal protein L36 (COG0257): AX769_RS06140 (WP_055965025.1, 38 aa)
Not found in this genome: RplC (COG0087), RplL (COG0222)

Pathway or system: Ribosome 50S subunit.
